A KEGG organism pathway
Organism: Thermotomaculum hydrothermale (Prokaryotes > Bacteria > Acidobacteriota > Thermotomaculum)
The steps and any description are KEGG's general ones. This genome's genes are matched to them by orthology.

Reaction sequence 1:
1. Propanoyl-CoA => (S)-Methylmalonyl-CoA. ATP + Propanoyl-CoA + HCO3- <=> ADP + Orthophosphate + (S)-Methylmalonyl-CoA (R01859, EC 6.4.1.3). Catalysed by propionyl-CoA carboxylase beta subunit: pccB (TTHT_1636).
2. (S)-Methylmalonyl-CoA <=> (R)-Methylmalonyl-CoA. (R)-Methylmalonyl-CoA <=> (S)-Methylmalonyl-CoA (R02765, EC 5.1.99.1). Catalysed by methylmalonyl-CoA/ethylmalonyl-CoA epimerase: epi (TTHT_0798).
3. (R)-Methylmalonyl-CoA <=> Succinyl-CoA (R00833, EC 5.4.99.2). Catalysed by methylmalonyl-CoA mutase, N-terminal domain: mcmA1 (TTHT_1193); methylmalonyl-CoA mutase, C-terminal domain: mcmA2 (TTHT_1299).

Further reactions:
- L-Leucine <=> 4-Methyl-2-oxopentanoate. L-Leucine + 2-Oxoglutarate <=> 4-Methyl-2-oxopentanoate + L-Glutamate (R01090, EC 2.6.1.42). Catalysed by branched-chain amino acid aminotransferase: TTHT_0385, TTHT_0799.
- Enzyme N6-(dihydrolipoyl)lysine => Enzyme N6-(lipoyl)lysine. Enzyme N6-(dihydrolipoyl)lysine + NAD+ <=> Enzyme N6-(lipoyl)lysine + NADH + H+ (R07618, EC 1.8.1.4). Catalysed by dihydrolipoyl dehydrogenase: lpd (TTHT_0058).
- 3-Methylcrotonyl-CoA => 3-Methylglutaconyl-CoA. ATP + 3-Methylcrotonyl-CoA + HCO3- <=> ADP + Orthophosphate + 3-Methylglutaconyl-CoA (R04138, EC 6.4.1.4). Catalysed by 3-methylcrotonyl-CoA carboxylase beta subunit: TTHT_1175.
- 3-Methylglutaconyl-CoA <=> (S)-3-Hydroxy-3-methylglutaryl-CoA. (S)-3-Hydroxy-3-methylglutaryl-CoA <=> 3-Methylglutaconyl-CoA + H2O (R02085, EC 4.2.1.18). Catalysed by methylglutaconyl-CoA hydratase: liuC (TTHT_1683).
- 4-Methyl-2-oxopentanoate => 3-Methylbutanoyl-CoA. 4-Methyl-2-oxopentanoate + CoA + 2 Oxidized ferredoxin <=> 3-Methylbutanoyl-CoA + CO2 + 2 Reduced ferredoxin + H+ (R08566, EC 1.2.7.7). Catalysed by 2-oxoisovalerate ferredoxin oxidoreductase alpha subunit: porA (TTHT_1225); 2-oxoisovalerate ferredoxin oxidoreductase beta subunit: porB (TTHT_1226).
- (S)-2-Methylbutanoyl-CoA => 2-Methylbut-2-enoyl-CoA. (S)-2-Methylbutanoyl-CoA + Acceptor <=> 2-Methylbut-2-enoyl-CoA + Reduced acceptor (R03172, EC 1.3.8.1). Catalysed by butyryl-CoA dehydrogenase: TTHT_0636, TTHT_1587, TTHT_1728.
- 2-Methylacetoacetyl-CoA => Propanoyl-CoA + Acetyl-CoA. Propanoyl-CoA + Acetyl-CoA <=> CoA + 2-Methylacetoacetyl-CoA (R00927, EC 2.3.1.16). Catalysed by acetyl-CoA acyltransferase: fadA (TTHT_0007).
- Acetyl-CoA <=> Acetoacetyl-CoA. 2 Acetyl-CoA <=> CoA + Acetoacetyl-CoA (R00238, EC 2.3.1.16, 2.3.1.9). Catalysed by acetyl-CoA C-acetyltransferase: TTHT_1064, TTHT_1589; acetyl-CoA acyltransferase: fadA.
- 2-Methylpropanoyl-CoA => 2-Methylprop-2-enoyl-CoA. 2-Methylpropanoyl-CoA + Acceptor <=> 2-Methylprop-2-enoyl-CoA + Reduced acceptor (R02661, EC 1.3.8.1). Catalysed by butyryl-CoA dehydrogenase: TTHT_0636, TTHT_1587, TTHT_1728.
- L-Valine <=> 3-Methyl-2-oxobutanoic acid. L-Valine + 2-Oxoglutarate <=> 3-Methyl-2-oxobutanoic acid + L-Glutamate (R01214, EC 2.6.1.42). Catalysed by branched-chain amino acid aminotransferase: TTHT_0385, TTHT_0799.
- 3-Methyl-2-oxobutanoic acid => 2-Methylpropanoyl-CoA. 3-Methyl-2-oxobutanoic acid + CoA + 2 Oxidized ferredoxin <=> 2-Methylpropanoyl-CoA + CO2 + 2 Reduced ferredoxin + H+ (R07160, EC 1.2.7.7). Catalysed by 2-oxoisovalerate ferredoxin oxidoreductase alpha subunit: porA; 2-oxoisovalerate ferredoxin oxidoreductase beta subunit: porB.
- (S)-3-Methyl-2-oxopentanoic acid => (S)-2-Methylbutanoyl-CoA. (S)-3-Methyl-2-oxopentanoic acid + CoA + 2 Oxidized ferredoxin <=> (S)-2-Methylbutanoyl-CoA + CO2 + 2 Reduced ferredoxin + H+ (R08567, EC 1.2.7.7). Catalysed by 2-oxoisovalerate ferredoxin oxidoreductase alpha subunit: porA; 2-oxoisovalerate ferredoxin oxidoreductase beta subunit: porB.
- L-Isoleucine <=> (S)-3-Methyl-2-oxopentanoic acid. L-Isoleucine + 2-Oxoglutarate <=> (S)-3-Methyl-2-oxopentanoic acid + L-Glutamate (R02199, EC 2.6.1.42). Catalysed by branched-chain amino acid aminotransferase: TTHT_0385, TTHT_0799.

This pathway is Valine, leucine and isoleucine degradation - Thermotomaculum hydrothermale.
KEGG pathway thyd00280
Class: Metabolism > Amino acid metabolism
